Menaquinone biosynthesis in Vibrio quintilis

Class: Quinol/quinone metabolism. Proteins placed by automatic annotation (unreviewed entries).

Sub-pathway: menaquinol from 1,4-dihydroxy-2-naphthoate
Step 1 of 2: 1,4-dihydroxy-2-naphthoate polyprenyltransferase (EC 2.5.1.74). Genes: menA (VQ7734_03455, A0A1M7YYL4)
  an all-trans-polyprenyl diphosphate + 1,4-dihydroxy-2-naphthoate + H(+) = a 2-demethylmenaquinol + CO2 + diphosphate [RHEA:26478]
Step 2 of 2: demethylmenaquinone methyltransferase (EC 2.1.1.163); 2-methoxy-6-polyprenyl-1,4-benzoquinol methylase (EC 2.1.1.201). Genes: ubiE_1 (VQ7734_01245, A0A1M7YSB5)
  a 2-demethylmenaquinol + S-adenosyl-L-methionine = a menaquinol + S-adenosyl-L-homocysteine + H(+) [RHEA:42640]
  a 2-methoxy-6-(all-trans-polyprenyl)benzene-1,4-diol + S-adenosyl-L-methionine = a 5-methoxy-2-methyl-3-(all-trans-polyprenyl)benzene-1,4-diol + S-adenosyl-L-homocysteine + H(+) [RHEA:28286]

Not placed at a step:
Member: isochorismate synthase (EC 5.4.4.2). Genes: menF (VQ7734_01818, A0A1M7YTX1)
  chorismate = isochorismate [RHEA:18985]
Member: 2-succinyl-5-enolpyruvyl-6-hydroxy-3-cyclohexene-1-carboxylic-acid synthase (EC 2.2.1.9). Genes: menD (VQ7734_01819, A0A1M7YU87)
  isochorismate + 2-oxoglutarate + H(+) = 5-enolpyruvoyl-6-hydroxy-2-succinyl-cyclohex-3-ene-1-carboxylate + CO2 [RHEA:25593]
Member: 2-succinyl-6-hydroxy-2,4-cyclohexadiene-1-carboxylate synthase (EC 4.2.99.20). Genes: menH (VQ7734_01820, A0A1M7YTS8)
  5-enolpyruvoyl-6-hydroxy-2-succinyl-cyclohex-3-ene-1-carboxylate = (1R,6R)-6-hydroxy-2-succinyl-cyclohexa-2,4-diene-1-carboxylate + pyruvate [RHEA:25597]
Member: 1,4-dihydroxy-2-naphthoyl-CoA synthase (EC 4.1.3.36). Genes: menB (VQ7734_01821, A0A1M7YTY3)
  2-succinylbenzoyl-CoA + H(+) = 1,4-dihydroxy-2-naphthoyl-CoA + H2O [RHEA:26562]
